# Cell cycle > interphase > DNA replication > elongation > DNA polymerase epsilon complex > Dpb4 non-catalytic component

Organism: Ostreococcus lucimarinus
Source: MapMan bin assignment (Mercator4 X4, Ensembl Plants 39)

Genes assigned to this bin (1):
- OSTLU_32755 (hypothetical protein)

Identifier: 13.2.2.3.3.3
Parent bin: Cell cycle > interphase > DNA replication > elongation > DNA polymerase epsilon complex
